Peptidoglycan biosynthesis in Aerococcus viridans

Class: Cell wall biogenesis. Proteins placed by automatic annotation (unreviewed entries).

Member: D-alanine--D-alanine ligase (EC 6.3.2.4). Genes: ddl (CJ191_04280, A0A2N6UE15)
  2 D-alanine + ATP = D-alanyl-D-alanine + ADP + phosphate + H(+) [RHEA:11224]
Member: UDP-N-acetylmuramate dehydrogenase (EC 1.3.1.98). Genes: murB (CJ191_03730, A0A2N6UEU3)
  UDP-N-acetyl-alpha-D-muramate + NADP(+) = UDP-N-acetyl-3-O-(1-carboxyvinyl)-alpha-D-glucosamine + NADPH + H(+) [RHEA:12248]
Member: glutamate racemase (EC 5.1.1.3). Genes: murI (CJ191_03505, A0A2N6UEN9)
  L-glutamate = D-glutamate [RHEA:12813]
Member: UDP-N-acetylmuramoyl-L-alanine--D-glutamate ligase (EC 6.3.2.9). Genes: murD (CJ191_03255, A0A2N6UEZ6)
  UDP-N-acetyl-alpha-D-muramoyl-L-alanine + D-glutamate + ATP = UDP-N-acetyl-alpha-D-muramoyl-L-alanyl-D-glutamate + ADP + phosphate + H(+) [RHEA:16429]
Member: UDP-N-acetylglucosamine 1-carboxyvinyltransferase (EC 2.5.1.7). Genes: murA (CJ191_06135, A0A2N6UDB6), murA (CJ191_04335, A0A2N6UE23)
  phosphoenolpyruvate + UDP-N-acetyl-alpha-D-glucosamine = UDP-N-acetyl-3-O-(1-carboxyvinyl)-alpha-D-glucosamine + phosphate [RHEA:18681]
Member: phospho-N-acetylmuramoyl-pentapeptide-transferase (EC 2.7.8.13). Genes: mraY (CJ191_03260, A0A2N6UF62)
  UDP-N-acetyl-alpha-D-muramoyl-L-alanyl-gamma-D-glutamyl-L-lysyl-D-alanyl-D-alanine + di-trans,octa-cis-undecaprenyl phosphate = Mur2Ac(oyl-L-Ala-gamma-D-Glu-L-Lys-D-Ala-D-Ala)-di-trans,octa-cis-undecaprenyl diphosphate + UMP [RHEA:21920]
Member: undecaprenyldiphospho-muramoylpentapeptide beta-N-acetylglucosaminyltransferase (EC 2.4.1.227). Genes: murG (CJ191_03250, A0A2N6UF54)
  Mur2Ac(oyl-L-Ala-gamma-D-Glu-L-Lys-D-Ala-D-Ala)-di-trans,octa-cis-undecaprenyl diphosphate + UDP-N-acetyl-alpha-D-glucosamine = beta-D-GlcNAc-(1->4)-Mur2Ac(oyl-L-Ala-gamma-D-Glu-L-Lys-D-Ala-D-Ala)-di-trans,octa-cis-undecaprenyl diphosphate + UDP + H(+) [RHEA:23192]
Member: UDP-N-acetylmuramate--L-alanine ligase (EC 6.3.2.8). Genes: murC (CJ191_06540, A0A2N6UD48)
  UDP-N-acetyl-alpha-D-muramate + L-alanine + ATP = UDP-N-acetyl-alpha-D-muramoyl-L-alanine + ADP + phosphate + H(+) [RHEA:23372]
Member: UDP-N-acetylmuramoyl-tripeptide--D-alanyl-D-alanine ligase (EC 6.3.2.10). Genes: murF (CJ191_04275, A0A2N6UE46)
  D-alanyl-D-alanine + UDP-N-acetyl-alpha-D-muramoyl-L-alanyl-gamma-D-glutamyl-meso-2,6-diaminopimelate + ATP = UDP-N-acetyl-alpha-D-muramoyl-L-alanyl-gamma-D-glutamyl-meso-2,6-diaminopimeloyl-D-alanyl-D-alanine + ADP + phosphate + H(+) [RHEA:28374]
  UDP-N-acetyl-alpha-D-muramoyl-L-alanyl-gamma-D-glutamyl-L-lysine + D-alanyl-D-alanine + ATP = UDP-N-acetyl-alpha-D-muramoyl-L-alanyl-gamma-D-glutamyl-L-lysyl-D-alanyl-D-alanine + ADP + phosphate + H(+) [RHEA:16085]
Member: lipid II isoglutaminyl synthase (glutamine-hydrolyzing) (EC 6.3.5.13); glutaminase (EC 3.5.1.2). Genes: gatD (CJ191_06095, A0A2N6UD88)
  beta-D-GlcNAc-(1->4)-Mur2Ac(oyl-L-Ala-gamma-D-Glu-L-Lys-D-Ala-D-Ala)-di-trans,octa-cis-undecaprenyl diphosphate + L-glutamine + ATP + H2O = beta-D-GlcNAc-(1->4)-Mur2Ac(oyl-L-Ala-D-isoglutaminyl-L-Lys-D-Ala-D-Ala)-di-trans,octa-cis-undecaprenyl diphosphate + L-glutamate + ADP + phosphate + H(+) [RHEA:57928]
  L-glutamine + H2O = L-glutamate + NH4(+) [RHEA:15889]
Member: lipid II isoglutaminyl synthase (glutamine-hydrolyzing) (EC 6.3.5.13). Genes: murT (CJ191_06100, A0A2N6UD96)
  beta-D-GlcNAc-(1->4)-Mur2Ac(oyl-L-Ala-gamma-D-Glu-L-Lys-D-Ala-D-Ala)-di-trans,octa-cis-undecaprenyl diphosphate + L-glutamine + ATP + H2O = beta-D-GlcNAc-(1->4)-Mur2Ac(oyl-L-Ala-D-isoglutaminyl-L-Lys-D-Ala-D-Ala)-di-trans,octa-cis-undecaprenyl diphosphate + L-glutamate + ADP + phosphate + H(+) [RHEA:57928]
  beta-D-GlcNAc-(1->4)-Mur2Ac(oyl-L-Ala-gamma-D-Glu-L-Lys-D-Ala-D-Ala)-di-trans,octa-cis-undecaprenyl diphosphate + ATP = beta-D-GlcNAc-(1->4)-Mur2Ac(oyl-L-Ala-gamma-D-O-P-Glu-L-Lys-D-Ala-D-Ala)-di-trans,octa-cis-undecaprenyl diphosphate + ADP [RHEA:59488]
  beta-D-GlcNAc-(1->4)-Mur2Ac(oyl-L-Ala-gamma-D-O-P-Glu-L-Lys-D-Ala-D-Ala)-di-trans,octa-cis-undecaprenyl diphosphate + NH4(+) = beta-D-GlcNAc-(1->4)-Mur2Ac(oyl-L-Ala-D-isoglutaminyl-L-Lys-D-Ala-D-Ala)-di-trans,octa-cis-undecaprenyl diphosphate + phosphate + H(+) [RHEA:57932]
Other members. Genes: CJ191_08425 (A0A2N6UBM3), CJ191_06695 (A0A2N6UD15)
